Pathway: Sulfur metabolism - Methylobacterium oryzae
KEGG pathway mor00920
Organism: Methylobacterium oryzae (Prokaryotes > Bacteria > Alphaproteobacteria > Methylobacterium)
The steps and any description are KEGG's general ones. This genome's genes are matched to them by orthology.
Class: Metabolism > Energy metabolism

Sulfur is an essential element for life and the metabolism of organic sulfur compounds plays an important role in the global sulfur cycle. Sulfur occurs in various oxidation states ranging from +6 in sulfate to -2 in sulfide (H2S). Sulfate reduction can occur in both an energy consuming assimilatory pathway and an energy producing dissimilatory pathway. The assimilatory pathway, which is found in a wide range of organisms, produces reduced sulfur compounds for the biosynthesis of S-containing amino acids and does not lead to direct excretion of sulfide. In the dissimilatory pathway, which is restricted to obligatory anaerobic bacterial and archaeal lineages, sulfate (or sulfur) is the terminal electron acceptor of the respiratory chain producing large quantities of inorganic sulfide. Both pathways start from the activation of sulfate by reaction with ATP to form adenylyl sulfate (APS). In the assimilatory pathway APS is converted to 3'-phosphoadenylyl sulfate (PAPS) and then reduced to sulfite, and sulfite is further reduced to sulfide by the assimilatory sulfite reductase. In the dissimilatory pathway APS is directly reduced to sulfite, and sulfite is further reduced to sulfide by the dissimilatory sulfite reductase. The capacity for oxidation of sulfur is quite widespread among bacteria and archaea, comprising phototrophs and chemolithoautotrophs. The SOX (sulfur-oxidation) system is a well-known sulfur oxidation pathway and is found in both photosynthetic and non-photosynthetic sulfur-oxidizing bacteria. Green sulfur bacteria and purple sulfur bacteria carry out anoxygenic photosynthesis with reduced sulfur compounds such as sulfide and elemental sulfur, as well as thiosulfate (in some species with the SOX system), as the electron donor for photoautotrophic growth. In some chemolithoautotrophic sulfur oxidizers (such as Thiobacillus denitrificans), it has been suggested that dissimilatory sulfur reduction enzymes operate in the reverse direction, forming a sulfur oxidation pathway from sulfite to APS and then to sulfate.

Assimilatory sulfate reduction, sulfate => H2S (module M00176, complete in this genome)
1) Sulfate <=> Adenylyl sulfate. ATP + Sulfate <=> Diphosphate + Adenylyl sulfate (R00529, EC 2.7.7.4). Catalysed by sulfate adenylyltransferase subunit 1: MOC_2188; sulfate adenylyltransferase subunit 2: MOC_2187.
2) Adenylyl sulfate => 3'-Phosphoadenylyl sulfate. ATP + Adenylyl sulfate <=> ADP + 3'-Phosphoadenylyl sulfate (R00509, EC 2.7.1.25). Catalysed by adenylylsulfate kinase: MOC_2287.
3) 3'-Phosphoadenylyl sulfate => Sulfite. Thioredoxin + 3'-Phosphoadenylyl sulfate <=> Thioredoxin disulfide + Sulfite + Adenosine 3',5'-bisphosphate (R02021, EC 1.8.4.8). Catalysed by phosphoadenosine phosphosulfate reductase: MOC_2186.
4) Sulfite <=> Hydrogen sulfide. Hydrogen sulfide + 3 NADP+ + 3 H2O <=> Sulfite + 3 NADPH + 3 H+ (R00858, EC 1.8.1.2). Catalysed by sulfite reductase (NADPH) flavoprotein alpha-component: MOC_2184, MOC_2720; sulfite reductase (NADPH) hemoprotein beta-component: cysI (MOC_2183).

Cysteine biosynthesis, serine => cysteine (module M00021, complete in this genome)
1) L-Serine => O-Acetyl-L-serine. L-Serine + Acetyl-CoA <=> O-Acetyl-L-serine + CoA (R00586, EC 2.3.1.30). Catalysed by serine O-acetyltransferase: MOC_6055, cysE (MOC_4321), MOC_1770, MOC_6056.
2) O-Acetyl-L-serine + Hydrogen sulfide => L-Cysteine. O-Acetyl-L-serine + Hydrogen sulfide <=> L-Cysteine + Acetate (R00897, EC 2.5.1.47). Catalysed by cysteine synthase: cysK (MOC_3869), MOC_1322.

Dimethylsulfoniopropionate (DMSP) degradation, demethylation pathway, DMSP => methanethiol (module M00990, partly present)
1) S,S-Dimethyl-beta-propiothetin => 3-(Methylthio)propanoate. Reaction R10333. No gene is listed for this step.
2) 3-(Methylthio)propanoate => 3-(Methylthio)propanoyl-CoA. ATP + 3-(Methylthio)propanoate + CoA <=> AMP + Diphosphate + 3-(Methylthio)propanoyl-CoA (R10820, EC 6.2.1.44). Catalysed by 3-(methylthio)propionyl---CoA ligase: MOC_0064, MOC_1880.
3) 3-(Methylthio)propanoyl-CoA => 3-(Methylthio)acryloyl-CoA. 3-(Methylthio)propanoyl-CoA + Acceptor <=> 3-(Methylthio)acryloyl-CoA + Reduced acceptor (R11130, EC 1.3.99.41). Catalysed by 3-(methylsulfanyl)propanoyl-CoA dehydrogenase: MOC_4374, MOC_6262, MOC_3768.
4) 3-(Methylthio)acryloyl-CoA => Methanethiol + Acetaldehyde. Reaction R10936. No gene is listed for this step.

Further reactions
- Thiosulfate => Sulfate. Thiosulfate + 5 H2O + 8 Ferricytochrome c <=> 2 Sulfate + 8 Ferrocytochrome c + 10 H+ (R10151). Catalysed by sulfur-oxidizing protein SoxY: soxZ (MOC_2375).
- 3'-Phosphoadenylyl sulfate => Adenylyl sulfate. 3'-Phosphoadenylyl sulfate + H2O <=> Adenylyl sulfate + Orthophosphate (R00508, EC 3.1.3.7). Catalysed by 3'(2'), 5'-bisphosphate nucleotidase: MOC_4646.
- Sulfite => Sulfate. Sulfite + H2O + 2 Ferricytochrome c <=> Sulfate + 2 Ferrocytochrome c + 2 H+ (R00528, EC 1.8.2.1). Catalysed by sulfite dehydrogenase (cytochrome) subunit B: MOC_4870; sulfite dehydrogenase (cytochrome) subunit A: MOC_1633, MOC_4869.
- Sulfite => Sulfate. Sulfite + Oxygen + H2O <=> Sulfate + Hydrogen peroxide (R00533, EC 1.8.3.1). Catalysed by sulfite oxidase: MOC_1641.
- O-Succinyl-L-homoserine + Hydrogen sulfide => Succinate + L-Homocysteine. O-Succinyl-L-homoserine + Hydrogen sulfide <=> L-Homocysteine + Succinate (R01288, EC 2.5.1.48). Catalysed by cystathionine gamma-synthase: MOC_5805, metB (MOC_5078).
- Hydrogen sulfide => Polysulfide. n Hydrogen sulfide + n Quinone <=> Polysulfide + n Hydroquinone (R10152, EC 1.8.5.4). Catalysed by sulfide:quinone oxidoreductase: MOC_3777.
- Thiosulfate => Sulfite. Thiosulfate + Cyanide ion <=> Sulfite + Thiocyanate (R01931, EC 2.8.1.1). Catalysed by thiosulfate/3-mercaptopyruvate sulfurtransferase: MOC_4345.
- L-Homoserine => O-Succinyl-L-homoserine. Succinyl-CoA + L-Homoserine <=> CoA + O-Succinyl-L-homoserine (R01777, EC 2.3.1.46). Catalysed by homoserine O-acetyltransferase/O-succinyltransferase: metX (MOC_2284), MOC_6084, MOC_0450.
- Alkanesulfonate => Sulfite. Alkanesulfonate + Reduced FMN + Oxygen <=> Aldehyde + FMN + Sulfite + H2O (R07210, EC 1.14.14.5). Catalysed by FMN reductase: MOC_0941, msuE (MOC_1692); alkanesulfonate monooxygenase: ssuD (MOC_1697), MOC_0288.
- Dimethyl sulfone => Methanesulfonic acid. Dimethyl sulfone + 2 Reduced FMN + 2 Oxygen <=> Methanesulfonic acid + Formaldehyde + 2 FMN + 2 H2O (R10203, EC 1.14.14.35). Catalysed by dimethylsulfone monooxygenase: MOC_0024.
- Methanesulfonic acid => Sulfite. Methanesulfonic acid + Reduced FMN + Oxygen <=> FMN + Sulfite + H2O + Formaldehyde (R10206, EC 1.14.14.34, 1.14.14.5). Catalysed by FMN reductase: MOC_0941, msuE; alkanesulfonate monooxygenase: ssuD, MOC_0288.

Other genes on the map
- cysP (MOC_1318): Sulfate/thiosulfate ABC transporter, periplasmic sulfate-binding protein CysP [K23163]
- cysT (MOC_1319): Sulfate transport system permease protein CysT [K02046]
- cysW (MOC_1320): Sulfate transport system permease protein CysW [K02047]
- cysA (MOC_1321): Sulfate and thiosulfate import ATP-binding protein CysA [K02045; EC 7.3.2.3]
- tauA (MOC_2167): taurine ABC transporter, periplasmic binding protein [K15551]
- MOC_2165: Binding-protein-dependent transport systems inner membrane component [K15552]
- MOC_2166: ABC transporter related protein [K10831; EC 7.6.2.7]
- MOC_1376: Aliphatic sulfonates family ABC transporter, periplasmic ligand-binding protein [K15553]
- MOC_1693: Aliphatic sulfonates family ABC transporter, periplasmic ligand-binding protein [K15553]
- MOC_1694: Aliphatic sulfonates family ABC transporter, periplasmic ligand-binding protein [K15553]
- MOC_0289: Aliphatic sulfonates family ABC transporter, periplasmic ligand-binding protein [K15553]
- MOC_3814: Aliphatic sulfonates family ABC transporter, periplasmic ligand-binding protein [K15553]
- MOC_1992: NLPA lipoprotein [K15553]
- MOC_1695: Binding-protein-dependent transport systems inner membrane component [K15554]
- MOC_3813: Binding-protein-dependent transport systems inner membrane component [K15554]
- MOC_5043: Binding-protein-dependent transport systems inner membrane component [K15554]
- MOC_1696: Alkanesulfonates ABC transporter ATP-binding protein [K15555; EC 7.6.2.14]
- MOC_3812: Alkanesulfonates ABC transporter ATP-binding protein [K15555; EC 7.6.2.14]
- MOC_5042: ABC transporter related protein [K15555; EC 7.6.2.14]

Modules complete in this genome
- Cysteine biosynthesis, serine => cysteine (M00021)
- Assimilatory sulfate reduction, sulfate => H2S (M00176)
